Protein modification > phosphorylation > protein aspartate phosphatase superfamily > FCP phosphatase families > subcluster J phosphatase
Glycine max, MapMan bin assignment (PLAZA 5.0)

Identifier: 18.4.26.1.8
Parent bin: Protein modification > phosphorylation > protein aspartate phosphatase superfamily > FCP phosphatase families

Genes assigned to this bin (2):
- LOC100812010 (ubiquitin-like domain-containing CTD phosphatase-like)
- LOC100785704 (ubiquitin-like domain-containing CTD phosphatase-like)
